Path2Models BMID000000142422: Galactose metabolism
Organism: Brucella suis biovar 1 (strain 1330)
9 reactions and 9 genes.
The model assigns no subsystems; reactions are grouped by the KEGG pathway of their KEGG reaction, so a group may be only a fragment of its pathway. Arrows are two-way because the pipeline did not curate directions.

reaction | equation | compartment | EC | gene rule | PMID
MNXR34277_i: alpha-D-Glucose 1-phosphate 1,6-phosphomutase | alpha-D-glucose 6-phosphate(2-) <-> alpha-D-glucose 1-phosphate(2-) | intracellular | 5.4.2.10, 5.4.2.2, 5.4.2.5, 5.4.2.6, 5.4.2.8 | BS1330_I0058 | -
MNXR37123_i: UTP:alpha-D-glucose-1-phosphate uridylyltransferase | H(+) + diphosphate(3-) + UDP-D-glucose(2-) <-> H(+) + UTP (3-) + alpha-D-glucose 1-phosphate(2-) | intracellular | 2.7.7.9 | BS1330_II0071 | -
MNXR14890_i: ATP:alpha-D-glucose 6-phosphotransferase | H(+) + alpha-D-glucose 6-phosphate(2-) + ADP <-> ATP + alpha-D-glucose | intracellular | 2.7.1.1, 2.7.1.2 | BS1330_II1041 | -
MNXR14892_i: alpha-D-Glucose 6-phosphate phosphohydrolase | H2O + alpha-D-glucose 6-phosphate(2-) <-> phosphate + alpha-D-glucose | intracellular | 3.1.3.9 | BS1330_II1041 | -
MNXR33277_i: 2-dehydro-3-deoxy-D-galactonate-6-phosphate D-glyceraldehyde-3-phosphate-lyase (pyruvate-forming) | pyruvate + D-glyceraldehyde 3-phosphate <-> 6-phosphonato-2-dehydro-3-deoxy-D-galactate(3-) | intracellular | 4.1.2.21 | BS1330_II0930 | -
MNXR33792_i: ATP:2-dehydro-3-deoxy-galactonokinase | H(+) + ADP + 6-phosphonato-2-dehydro-3-deoxy-D-galactate(3-) <-> 2-dehydro-3-deoxy-D-galactonate + ATP | intracellular | 2.7.1.58 | BS1330_II0931 | -
MNXR55998_i: UDP-glucose 4-epimerase | UDP-D-glucose(2-) <-> UDP-alpha-D-galactose | intracellular | 5.1.3.2 | BS1330_I0711 or BS1330_I1062 or BS1330_II0538 | -
MNXR35561_i: D-Galactose:NAD+ 1-oxidoreductase | H(+) + NADH(2-) + D-galactono-1,4-lactone <-> NAD(+) + D-galactopyranose | intracellular | 1.1.1.48 | BS1330_II0933 | -
MNXR35563_i: D-Galactose:NADP+ 1-oxidoreductase | H(+) + D-galactono-1,4-lactone + NADPH <-> NADP(+) + D-galactopyranose | intracellular | 1.1.1.120, 1.1.1.48 | BS1330_II0933 | -

Genes: BS1330_I0058, BS1330_II1041, BS1330_II0071, BS1330_II0930, BS1330_I0711, BS1330_I1062, BS1330_II0538, BS1330_II0931, BS1330_II0933